A KEGG organism pathway
Organism: Proteiniborus sp. MB09-C3 (Prokaryotes > Bacteria > Clostridia > Proteiniborus)
Derived from the reference map by orthology, which does not show that the pathway is active here.
Only part of this genome's gene assignments is listed here.

Reactions
  Glutathione => Cys-Gly + L-Glutamate. Glutathione + H2O <=> Cys-Gly + L-Glutamate (R00494, EC 3.4.19.13). Catalysed by gamma-glutamyltranspeptidase / glutathione hydrolase: ggt (QO263_16890).
  Cys-Gly => Glycine + L-Cysteine. Cys-Gly + H2O <=> L-Cysteine + Glycine (R00899, EC 3.4.13.-). Catalysed by dipeptidase D: QO263_08875.
  Glutathione + L-Amino acid => (5-L-Glutamyl)-L-amino acid + Cys-Gly. Glutathione + L-Amino acid <=> Cys-Gly + (5-L-Glutamyl)-L-amino acid (R01262, EC 2.3.2.2). Catalysed by gamma-glutamyltranspeptidase / glutathione hydrolase: ggt.
  R-S-Glutathione => R-S-Cysteinylglycine + L-Glutamate. R-S-Glutathione + H2O <=> R-S-Cysteinylglycine + L-Glutamate (R03916, EC 2.3.2.2). Catalysed by gamma-glutamyltranspeptidase / glutathione hydrolase: ggt.
  R-S-Cysteinylglycine => S-Substituted L-cysteine + Glycine. R-S-Cysteinylglycine + H2O <=> S-Substituted L-cysteine + Glycine (R04951, EC 3.4.13.-). Catalysed by dipeptidase D: QO263_08875.
  Putrescine => Spermidine. S-Adenosylmethioninamine + Putrescine <=> 5'-Methylthioadenosine + Spermidine (R01920, EC 2.5.1.16). Catalysed by spermidine synthase: speE (QO263_00720), speE (QO263_17355).
  Cadaverine => Aminopropylcadaverine. S-Adenosylmethioninamine + Cadaverine <=> 5'-Methylthioadenosine + Aminopropylcadaverine (R08359, EC 2.5.1.16). Catalysed by spermidine synthase: speE.

This pathway is Glutathione metabolism - Proteiniborus sp. MB09-C3.
KEGG pathway prom00480
Class: Metabolism > Metabolism of other amino acids
